Transport, Outer Membrane Porin in Thermodesulfovibrio yellowstonii DSM 11347
Subsystem of EMBL GEMs Thermodesulfovibrio yellowstonii DSM 11347, a genome-scale metabolic model of Thermodesulfovibrio yellowstonii DSM 11347. It holds 53 reactions and 1 gene.
The model file names no subsystems; reactions are grouped by the subsystem or pathway that their identifiers have in BiGG, VMH, KEGG or MetaCyc, so a group may be only a fragment of its pathway.

reaction | equation | compartment | EC | gene rule | PMID
LalaDgluMdap (tripeptide) transport via diffusion (extracellular to periplasm) | L-alanine-D-glutamate-meso-2,6-diaminoheptanedioate [extracellular space] <-> L-alanine-D-glutamate-meso-2,6-diaminoheptanedioate [periplasm] | several | - | - | -
4-hydroxy-benzyl alcohol transport via diffusion (extracellular to periplasm) | 4-Hydroxy-benzyl alcohol [extracellular space] <-> 4-Hydroxy-benzyl alcohol [periplasm] | several | - | YP_002248656.1 | -
LalaDgluMdapDala (pentapeptide) transport via diffusion (extracellular to periplasm) | L-alanine-D-glutamate-meso-2,6-diaminoheptanedioate-D-alanine [extracellular space] <-> L-alanine-D-glutamate-meso-2,6-diaminoheptanedioate-D-alanine [periplasm] | several | - | - | -
Acetate transport via diffusion (extracellular to periplasm) | Acetate [extracellular space] <-> Acetate [periplasm] | several | - | YP_002248656.1 | -
D-alanyl-D-alanine (DalaDala) transport via diffusion (extracellular to periplasm) | D-Alanyl-D-alanine [extracellular space] <-> D-Alanyl-D-alanine [periplasm] | several | - | - | -
Arsenite transport via diffusion (extracellular to periplasm) | Arsenite [extracellular space] <-> Arsenite [periplasm] | several | - | - | -
Butyrate transport via diffusion (extracellular to periplasm) | Butyrate (n-C4:0) [extracellular space] <-> Butyrate (n-C4:0) [periplasm] | several | - | YP_002248656.1 | -
Calcium (Ca+2) transport via diffusion (extracellular to periplasm) | Calcium [extracellular space] <-> Calcium [periplasm] | several | 3.6.3.8 | YP_002248656.1 | -
Cadmium (Cd+2) transport via diffusion (extracellular to periplasm) | Cadmium [extracellular space] <-> Cadmium [periplasm] | several | - | YP_002248656.1 | -
Chloride (Cl-1) transport via diffusion (extracellular to periplasm) | Chloride [extracellular space] <-> Chloride [periplasm] | several | - | YP_002248656.1 | -
CO2 transport via diffusion (extracellular to periplasm) | CO2 [extracellular space] <-> CO2 [periplasm] | several | - | YP_002248656.1 | -
Cobalt (Co+2) transport via diffusion (extracellular to periplasm) | Co2+ [extracellular space] <-> Co2+ [periplasm] | several | - | YP_002248656.1 | -
Copper (Cu+2) transport via diffusion (extracellular to periplasm) | Cu2+ [extracellular space] <-> Cu2+ [periplasm] | several | - | YP_002248656.1 | -
D-Alanine transport via diffusion (extracellular to periplasm) | D-Alanine [extracellular space] <-> D-Alanine [periplasm] | several | - | - | -
D-arabinose transport via diffusion (extracellular to periplasm) | D Arabinose [extracellular space] <-> D Arabinose [periplasm] | several | - | - | -
D-lactate transport via diffusion (extracellular to periplasm) | D-Lactate [extracellular space] <-> D-Lactate [periplasm] | several | - | - | -
Ethanol transport via diffusion (extracellular to periplasm) | Ethanol [extracellular space] <-> Ethanol [periplasm] | several | - | YP_002248656.1 | -
Iron (II) transport via diffusion (extracellular to periplasm) | Fe2+ [extracellular space] <-> Fe2+ [periplasm] | several | - | YP_002248656.1 | -
Iron (III) transport via diffusion (extracellular to periplasm) | Fe3+ [extracellular space] <-> Fe3+ [periplasm] | several | - | YP_002248656.1 | -
Formate transport via diffusion (extracellular to periplasm) | Formate [extracellular space] <-> Formate [periplasm] | several | - | YP_002248656.1 | -
Glycero-3-phosphoethanolamine transport via diffusion (extracellular to periplasm) | Sn-Glycero-3-phosphoethanolamine [extracellular space] <-> Sn-Glycero-3-phosphoethanolamine [periplasm] | several | - | - | -
Glycerophoglycerol transport via diffusion (extracellular to periplasm) | Glycerophosphoglycerol [extracellular space] <-> Glycerophosphoglycerol [periplasm] | several | - | - | -
D-glucuronat transport via diffusion (extracellular to periplasm) | D-Glucuronate [extracellular space] <-> D-Glucuronate [periplasm] | several | - | YP_002248656.1 | -
Glycerol transport via diffusion (extracellular to periplasm) | Glycerol [extracellular space] <-> Glycerol [periplasm] | several | - | YP_002248656.1 | -
Glutathione transport via diffusion (extracellular to periplasm) | Reduced glutathione [extracellular space] <-> Reduced glutathione [periplasm] | several | - | - | -
H2O transport via diffusion (extracellular to periplasm) | H2O [extracellular space] <-> H2O [periplasm] | several | - | YP_002248656.1 (can also be spontaneous) | -
H2s transport via diffusion (extracellular to periplasm) | Hydrogen sulfide [extracellular space] <-> Hydrogen sulfide [periplasm] | several | - | - | -
Hydrogen transport via diffusion (extracellular to periplasm) | H2 [extracellular space] <-> H2 [periplasm] | several | - | YP_002248656.1 | -
Proton transport via diffusion (extracellular to periplasm) | H+ [extracellular space] <-> H+ [periplasm] | several | - | YP_002248656.1 | -
Hypoxanthine transport via diffusion (extracellular to periplasm) | Hypoxanthine [extracellular space] <-> Hypoxanthine [periplasm] | several | - | YP_002248656.1 | -
L-isoleucine transport via diffusion (extracellular to periplasm) | L-Isoleucine [extracellular space] <-> L-Isoleucine [periplasm] | several | - | YP_002248656.1 | -
Potassium transport via diffusion (extracellular to periplasm) | Potassium [extracellular space] <-> Potassium [periplasm] | several | - | YP_002248656.1 | -
L-leucine transport via diffusion (extracellular to periplasm) | L-Leucine [extracellular space] <-> L-Leucine [periplasm] | several | - | YP_002248656.1 | -
L-lactate transport via diffusion (extracellular to periplasm) | L-Lactate [extracellular space] <-> L-Lactate [periplasm] | several | - | - | -
L-lysine transport via diffusion (extracellular to periplasm) | L-Lysine [extracellular space] <-> L-Lysine [periplasm] | several | - | YP_002248656.1 | -
Methanol transport via diffusion (extracellular to periplasm) | Methanol [extracellular space] <-> Methanol [periplasm] | several | - | YP_002248656.1 | -
Magnesium (Mg+2) transport via diffusion (extracellular to periplasm) | Magnesium [extracellular space] <-> Magnesium [periplasm] | several | - | YP_002248656.1 | -
Manganese (Mn+2) transport via diffusion (extracellular to periplasm) | Mn2+ [extracellular space] <-> Mn2+ [periplasm] | several | - | YP_002248656.1 | -
Molybdate transport via diffusion (extracellular to periplasm) | Molybdate [extracellular space] <-> Molybdate [periplasm] | several | - | YP_002248656.1 | -
Nitrious oxide transport via diffusion (extracellular to periplasm) | Nitrous oxide [extracellular space] <-> Nitrous oxide [periplasm] | several | - | - | -
Sodium transport via diffusion (extracellular to periplasm) | Sodium [extracellular space] <-> Sodium [periplasm] | several | - | YP_002248656.1 | -
Ammonia transport via diffusion (extracellular to periplasm) | Ammonium [extracellular space] <-> Ammonium [periplasm] | several | - | YP_002248656.1 (can also be spontaneous) | -
Nickel transport via diffusion (extracellular to periplasm) | Nickel [extracellular space] <-> Nickel [periplasm] | several | - | YP_002248656.1 | -
Nitrite transport via diffusion (extracellular to periplasm) | Nitrite [extracellular space] <-> Nitrite [periplasm] | several | - | YP_002248656.1 | -
Nitrate transport via diffusion (extracellular to periplasm) | Nitrate [extracellular space] <-> Nitrate [periplasm] | several | - | YP_002248656.1 | -
Phosphate transport via diffusion (extracellular to periplasm) | Phosphate [extracellular space] <-> Phosphate [periplasm] | several | - | YP_002248656.1 | -
Propionate transport via diffusion | Propionate (n-C3:0) [extracellular space] <-> Propionate (n-C3:0) [periplasm] | several | - | YP_002248656.1 | -
Pyruvate transport via diffusion (extracellular to periplasm) | Pyruvate [extracellular space] <-> Pyruvate [periplasm] | several | - | YP_002248656.1 | -
Sulfite transport via diffusion (extracellular to periplasm) | Sulfite [extracellular space] <-> Sulfite [periplasm] | several | - | YP_002248656.1 | -
Sulfate transport via diffusion (extracellular to periplasm) | Sulfate [extracellular space] <-> Sulfate [periplasm] | several | - | YP_002248656.1 | -
Thiosulfate transport via diffusion (extracellular to periplasm) | Thiosulfate [extracellular space] <-> Thiosulfate [periplasm] | several | - | YP_002248656.1 | -
L-valine transport via diffusion (extracellular to periplasm) | L-Valine [extracellular space] <-> L-Valine [periplasm] | several | - | YP_002248656.1 | -
Zinc (Zn+2) transport via diffusion (extracellular to periplasm) | Zinc [extracellular space] <-> Zinc [periplasm] | several | - | YP_002248656.1 | -